Organism: Mus musculus (translated from human by orthology)
Evidence: text mining, prediction, high-throughput screens or automatic expansion of pathway diagrams; not curated as such by hand

Text-mined or predicted regulation:
1. Transcription factors without a cited paper, each regulates transcription of [this gene product]: Esr1, Foxa1, Gata3, Hnf4a, Tfap2c [PAZAR, DoRothEA confidence D]; Maff, Mafk [ENCODE-proximal]

Target: Or2f1b
Identifier: Q8VGP4